Pathway: Peptidoglycan biosynthesis - Pseudomonas qingdaonensis
KEGG pathway pqi00550
Organism: Pseudomonas qingdaonensis (Prokaryotes > Bacteria > other Gammaproteobacteria > Pseudomonas)
Genes are placed on KEGG's reference pathway by orthology. The organism may not use every step.
Only part of this genome's gene assignments is listed here.
Class: Metabolism > Glycan biosynthesis and metabolism

Peptidoglycan is a macromolecule made of long aminosugar strands cross-linked by short peptides. It forms the cell wall in bacteria surrounding the cytoplasmic membrane. The glycan strands are typically comprised of repeating N-acetylglucosamine (GlcNAc) and N-acetylmuramic acid (MurNAc) disaccharides. Each MurNAc is linked to a peptide of three to five amino acid residues. Disaccharide subunits are first assembled on the cytoplasmic side of the bacterial membrane on a polyisoprenoid anchor (lipid I and II). Polymerization of disaccharide subunits by transglycosylases and cross-linking of glycan strands by transpeptidases occur on the other side of the membrane. Bacterial cell wall biosynthesis inhibitors form a major class of antibiotics.

Reactions
UDP-N-acetyl-alpha-D-glucosamine => UDP-N-acetyl-3-(1-carboxyvinyl)-D-glucosamine. Phosphoenolpyruvate + UDP-N-acetyl-alpha-D-glucosamine <=> UDP-N-acetyl-3-(1-carboxyvinyl)-D-glucosamine + Orthophosphate (R00660, EC 2.5.1.7). Catalysed by UDP-N-acetylglucosamine 1-carboxyvinyltransferase: murA (KH389_05095).
UDP-N-acetyl-3-(1-carboxyvinyl)-D-glucosamine => UDP-N-acetylmuramate. UDP-N-acetylmuramate + NAD+ <=> UDP-N-acetyl-3-(1-carboxyvinyl)-D-glucosamine + NADH + H+ (R03191, EC 1.3.1.98). Catalysed by UDP-N-acetylmuramate dehydrogenase: murB (KH389_19355).
UDP-N-acetylmuramate => UDP-N-acetylmuramoyl-L-alanine. ATP + UDP-N-acetylmuramate + L-Alanine <=> ADP + Orthophosphate + UDP-N-acetylmuramoyl-L-alanine (R03193, EC 6.3.2.8). Catalysed by UDP-N-acetylmuramate--alanine ligase: murC (KH389_22000).
UDP-N-acetylmuramoyl-L-alanine => UDP-N-acetylmuramoyl-L-alanyl-D-glutamate. ATP + UDP-N-acetylmuramoyl-L-alanine + D-Glutamate <=> ADP + Orthophosphate + UDP-N-acetylmuramoyl-L-alanyl-D-glutamate (R02783, EC 6.3.2.9). Catalysed by UDP-N-acetylmuramoylalanine--D-glutamate ligase: KH389_22015.
UDP-N-acetylmuramoyl-L-alanyl-gamma-D-glutamyl-L-lysine + D-Alanyl-D-alanine => UDPMurNAc(oyl-L-Ala-D-gamma-Glu-L-Lys-D-Ala-D-Ala). ATP + UDP-N-acetylmuramoyl-L-alanyl-gamma-D-glutamyl-L-lysine + D-Alanyl-D-alanine <=> ADP + Orthophosphate + UDPMurNAc(oyl-L-Ala-D-gamma-Glu-L-Lys-D-Ala-D-Ala) (R04573, EC 6.3.2.10). Catalysed by UDP-N-acetylmuramoyl-tripeptide--D-alanyl-D-alanine ligase: KH389_22025.
UDPMurNAc(oyl-L-Ala-D-gamma-Glu-L-Lys-D-Ala-D-Ala) + di-trans,poly-cis-Undecaprenyl phosphate => MurAc(oyl-L-Ala-D-gamma-Glu-L-Lys-D-Ala-D-Ala)-diphospho-undecaprenol. UDPMurNAc(oyl-L-Ala-D-gamma-Glu-L-Lys-D-Ala-D-Ala) + di-trans,poly-cis-Undecaprenyl phosphate <=> UMP + MurAc(oyl-L-Ala-D-gamma-Glu-L-Lys-D-Ala-D-Ala)-diphospho-undecaprenol (R05629, EC 2.7.8.13). Catalysed by phospho-N-acetylmuramoyl-pentapeptide-transferase: mraY (KH389_22020).
MurAc(oyl-L-Ala-D-gamma-Glu-L-Lys-D-Ala-D-Ala)-diphospho-undecaprenol => Undecaprenyl-diphospho-N-acetylmuramoyl-(N-acetylglucosamine)-L-alanyl-gamma-D-glutamyl-L-lysyl-D-alanyl-D-alanine. MurAc(oyl-L-Ala-D-gamma-Glu-L-Lys-D-Ala-D-Ala)-diphospho-undecaprenol + UDP-N-acetyl-alpha-D-glucosamine <=> Undecaprenyl-diphospho-N-acetylmuramoyl-(N-acetylglucosamine)-L-alanyl-gamma-D-glutamyl-L-lysyl-D-alanyl-D-alanine + UDP (R05662, EC 2.4.1.227). Catalysed by UDP-N-acetylglucosamine--N-acetylmuramyl-(pentapeptide) pyrophosphoryl-undecaprenol N-acetylglucosamine transferase: murG (KH389_22005).
UDP-N-acetylmuramoyl-L-alanyl-D-glutamate => UDP-N-acetylmuramoyl-L-alanyl-gamma-D-glutamyl-meso-2,6-diaminopimelate. ATP + UDP-N-acetylmuramoyl-L-alanyl-D-glutamate + meso-2,6-Diaminoheptanedioate <=> ADP + Orthophosphate + UDP-N-acetylmuramoyl-L-alanyl-gamma-D-glutamyl-meso-2,6-diaminopimelate (R02788, EC 6.3.2.13). Catalysed by UDP-N-acetylmuramoyl-L-alanyl-D-glutamate--2,6-diaminopimelate ligase: KH389_22030.
UDP-N-acetylmuramoyl-L-alanyl-gamma-D-glutamyl-meso-2,6-diaminopimelate + D-Alanyl-D-alanine => UDP-N-acetylmuramoyl-L-alanyl-D-glutamyl-6-carboxy-L-lysyl-D-alanyl-D-alanine. ATP + UDP-N-acetylmuramoyl-L-alanyl-gamma-D-glutamyl-meso-2,6-diaminopimelate + D-Alanyl-D-alanine <=> ADP + Orthophosphate + UDP-N-acetylmuramoyl-L-alanyl-D-glutamyl-6-carboxy-L-lysyl-D-alanyl-D-alanine (R04617, EC 6.3.2.10). Catalysed by UDP-N-acetylmuramoyl-tripeptide--D-alanyl-D-alanine ligase: KH389_22025.
UDP-N-acetylmuramoyl-L-alanyl-D-glutamyl-6-carboxy-L-lysyl-D-alanyl-D-alanine + di-trans,poly-cis-Undecaprenyl phosphate => Undecaprenyl-diphospho-N-acetylmuramoyl-L-alanyl-D-glutamyl-meso-2,6-diaminopimeloyl-D-alanyl-D-alanine. UDP-N-acetylmuramoyl-L-alanyl-D-glutamyl-6-carboxy-L-lysyl-D-alanyl-D-alanine + di-trans,poly-cis-Undecaprenyl phosphate <=> UMP + Undecaprenyl-diphospho-N-acetylmuramoyl-L-alanyl-D-glutamyl-meso-2,6-diaminopimeloyl-D-alanyl-D-alanine (R05630, EC 2.7.8.13). Catalysed by phospho-N-acetylmuramoyl-pentapeptide-transferase: mraY.
Undecaprenyl-diphospho-N-acetylmuramoyl-L-alanyl-D-glutamyl-meso-2,6-diaminopimeloyl-D-alanyl-D-alanine => Undecaprenyl-diphospho-N-acetylmuramoyl-(N-acetylglucosamine)-L-alanyl-D-glutamyl-meso-2,6-diaminopimeloyl-D-alanyl-D-alanine. Undecaprenyl-diphospho-N-acetylmuramoyl-L-alanyl-D-glutamyl-meso-2,6-diaminopimeloyl-D-alanyl-D-alanine + UDP-N-acetyl-alpha-D-glucosamine <=> Undecaprenyl-diphospho-N-acetylmuramoyl-(N-acetylglucosamine)-L-alanyl-D-glutamyl-meso-2,6-diaminopimeloyl-D-alanyl-D-alanine + UDP (R05032, EC 2.4.1.227). Catalysed by UDP-N-acetylglucosamine--N-acetylmuramyl-(pentapeptide) pyrophosphoryl-undecaprenol N-acetylglucosamine transferase: murG.
UDP-N-acetyl-3-(1-carboxyvinyl)-D-glucosamine => UDP-N-acetylmuramate. UDP-N-acetylmuramate + NADP+ <=> UDP-N-acetyl-3-(1-carboxyvinyl)-D-glucosamine + NADPH + H+ (R03192, EC 1.3.1.98). Catalysed by UDP-N-acetylmuramate dehydrogenase: murB.
D-Alanine <=> D-Alanyl-D-alanine. ATP + 2 D-Alanine <=> ADP + Orthophosphate + D-Alanyl-D-alanine (R01150, EC 6.3.2.4). Catalysed by D-alanine-D-alanine ligase: KH389_21995.
trans,trans-Farnesyl diphosphate => di-trans,poly-cis-Undecaprenyl diphosphate. trans,trans-Farnesyl diphosphate + 8 Isopentenyl diphosphate <=> di-trans,poly-cis-Undecaprenyl diphosphate + 8 Diphosphate (R06447, EC 2.5.1.31). Catalysed by undecaprenyl diphosphate synthase: uppS (KH389_05960).
di-trans,poly-cis-Undecaprenyl diphosphate => di-trans,poly-cis-Undecaprenyl phosphate. di-trans,poly-cis-Undecaprenyl diphosphate + H2O <=> di-trans,poly-cis-Undecaprenyl phosphate + Orthophosphate (R05627, EC 3.6.1.27). Catalysed by undecaprenyl-diphosphatase: KH389_13530.

Other genes on the map
KH389_22035: penicillin-binding protein 2 [K03587; EC 3.4.16.4]
ftsW (KH389_22010): peptidoglycan glycosyltransferase [K03588; EC 2.4.99.28]
mtgA (KH389_25465): monofunctional biosynthetic peptidoglycan transglycosylase [K03814; EC 2.4.99.28]
mrcB (KH389_22985): penicillin-binding protein 1B [K05365; EC 2.4.99.28, 3.4.16.4]
KH389_25350: penicillin-binding protein 1A [K05366; EC 2.4.99.28, 3.4.16.4]
pbpC (KH389_02950): peptidoglycan glycosyltransferase PbpC [K05367; EC 2.4.99.28]
mrdA (KH389_14400): penicillin-binding protein 2 [K05515; EC 3.4.16.4]
rodA (KH389_23620): peptidoglycan glycosyltransferase [K05837; EC 2.4.99.28]
KH389_23605: D-alanyl-D-alanine carboxypeptidase [K07258; EC 3.4.16.4]
dacB (KH389_18765): D-alanyl-D-alanine carboxypeptidase/D-alanyl-D-alanine-endopeptidase [K07259; EC 3.4.16.4, 3.4.21.-]
KH389_14020: D-alanyl-D-alanine carboxypeptidase family protein [K07260; EC 3.4.17.14]
